Carbohydrate-active enzymes of one genome, by CAZy family (locus or protein name [GenBank protein]).
Glycoside Hydrolases (GH) in 21 proteins; GlycosylTransferases (GT) in 63 proteins; Polysaccharide Lyases (PL) in 1 proteins; Carbohydrate Esterases (CE) in 1 proteins; Carbohydrate-Binding Modules (CBM) in 10 proteins

GH3 (1): MJGM_P1572 [BCX94768.1]
GH13 (2): MJGM_P0397 [BCX93601.1]; MJGM_P1358 [BCX94555.1]
GH23 (4): MJGM_P0147 [BCX93351.1]; MJGM_P2400 [BCX95585.1]; MJGM_P2644 [BCX95828.1]; MJGM_P2541 [BCX95725.1]
GH23+CBM50+CBM50 (2): MJGM_P2199 [BCX95384.1]; MJGM_P1094 [BCX94292.1]
GH57 (1): MJGM_P0389 [BCX93593.1]
GH73 (1): MJGM_P0581 [BCX93783.1]
GH77 (1): MJGM_P0518 [BCX93720.1]
GH94 (1): MJGM_P3293 (fragment) [BCX96468.1]
GH103 (1): MJGM_P0680 [BCX93881.1]
GH189+GH94 (1): MJGM_P3296 (fragment) [BCX96471.1]
GHnc (2): MJGM_P0548 [BCX93750.1]; MJGM_P1147 [BCX94345.1]
GT1 (3): MJGM_P1721 [BCX94912.1]; MJGM_P1021 [BCX94220.1]; MJGM_P2885 [BCX96066.1]
GT2 (22): MJGM_P1770 [BCX94959.1]; MJGM_P0154 [BCX93358.1]; MJGM_P1772 [BCX94961.1]; MJGM_P1434 [BCX94631.1]; MJGM_P1737 [BCX94928.1]; MJGM_P0200 [BCX93404.1]; MJGM_P0631 [BCX93832.1]; MJGM_P0155 [BCX93359.1]; MJGM_P1773 [BCX94962.1]; MJGM_P1436 [BCX94633.1]; MJGM_P1774 [BCX94963.1]; MJGM_P0199 [BCX93403.1]; MJGM_P0633 [BCX93834.1]; MJGM_P1440 [BCX94637.1]; MJGM_P0778 [BCX93979.1]; MJGM_P2860 [BCX96041.1]; MJGM_P2955 [BCX96136.1]; MJGM_P2729 [BCX95913.1]; MJGM_P3002 (fragment) [BCX96183.1]; MJGM_P3001 [BCX96182.1]; MJGM_P2999 [BCX96180.1]; MJGM_P3194 [BCX96371.1]
GT2+GTnc (1): MJGM_P0192 [BCX93396.1]
GT4 (12): MJGM_P1441 [BCX94638.1]; MJGM_P0632 [BCX93833.1]; MJGM_P0630 [BCX93831.1]; MJGM_P1778 [BCX94967.1]; MJGM_P0400 [BCX93604.1]; MJGM_P2868 [BCX96049.1]; MJGM_P3000 [BCX96181.1]; MJGM_P3193 [BCX96370.1]; MJGM_P2870 [BCX96051.1]; MJGM_P3190 [BCX96367.1]; MJGM_P2876 [BCX96057.1]; MJGM_P2862 [BCX96043.1]
GT5 (1): MJGM_P0515 [BCX93717.1]
GT9 (3): MJGM_P0157 [BCX93361.1]; MJGM_P3436 [BCX96608.1]; MJGM_P3437 [BCX96609.1]
GT19 (1): MJGM_P3100 [BCX96281.1]
GT26 (2): MJGM_P1430 [BCX94627.1]; MJGM_P3187 [BCX96364.1]
GT28 (1): MJGM_P0804 [BCX94005.1]
GT30 (1): MJGM_P1302 [BCX94499.1]
GT35 (4): MJGM_P2290 [BCX95475.1]; MJGM_P2155 [BCX95340.1]; MJGM_P0596 [BCX93798.1]; MJGM_P1688 (fragment) [BCX94882.1]
GT41 (1): MJGM_P0962 [BCX94161.1]
GT51 (2): MJGM_P0836 [BCX94035.1]; MJGM_P2471 [BCX95655.1]
GT81 (1): MJGM_P1899 [BCX95088.1]
GT119 (2): MJGM_P0679 [BCX93880.1]; MJGM_P0803 [BCX94004.1]
GT121 (3): MJGM_P0156 [BCX93360.1]; MJGM_P2866 [BCX96047.1]; MJGM_P1506 [BCX94703.1]
GTnc (2): MJGM_P0623 [BCX93824.1]; MJGM_P2901 [BCX96082.1]
PLnc (1): MJGM_P3189 [BCX96366.1]
CE11 (1): MJGM_P0811 [BCX94012.1]
CBM48+GH13 (3): MJGM_P0391 [BCX93595.1]; MJGM_P0516 [BCX93718.1]; MJGM_P3562 [BCX96734.1]
CBM50 (4): MJGM_P1423 [BCX94620.1]; MJGM_P2103 [BCX95290.1]; MJGM_P0423 [BCX93627.1]; MJGM_P2669 [BCX95853.1]
CBM50+CBM50 (1): MJGM_P1495 [BCX94692.1]

Name of this entry: Methylomarinum sp. JGM.